Glycolysis / Gluconeogenesis - Bifidobacterium eulemuris
KEGG pathway beu00010
Organism: Bifidobacterium eulemuris (Prokaryotes > Bacteria > Actinomycetota > Bifidobacterium)
Genes are placed on KEGG's reference pathway by orthology. The organism may not use every step.
Class: Metabolism > Carbohydrate metabolism

Glycolysis, core module involving three-carbon compounds (module M00002, complete in this genome)
1) Glycerone phosphate <=> D-Glyceraldehyde 3-phosphate. D-Glyceraldehyde 3-phosphate <=> Glycerone phosphate (R01015, EC 5.3.1.1). Catalysed by triosephosphate isomerase (TIM): BE0216_01560.
2) D-Glyceraldehyde 3-phosphate <=> 3-Phospho-D-glyceroyl phosphate. D-Glyceraldehyde 3-phosphate + Orthophosphate + NAD+ <=> 3-Phospho-D-glyceroyl phosphate + NADH + H+ (R01061, EC 1.2.1.12). Catalysed by glyceraldehyde 3-phosphate dehydrogenase (phosphorylating): gap (BE0216_11460).
3) 3-Phospho-D-glyceroyl phosphate <=> 3-Phospho-D-glycerate. ATP + 3-Phospho-D-glycerate <=> ADP + 3-Phospho-D-glyceroyl phosphate (R01512, EC 2.7.2.3). Catalysed by phosphoglycerate kinase: BE0216_01555.
4) 3-Phospho-D-glycerate <=> 2-Phospho-D-glycerate. 2-Phospho-D-glycerate <=> 3-Phospho-D-glycerate (R01518, EC 5.4.2.11). Catalysed by 2,3-bisphosphoglycerate-dependent phosphoglycerate mutase: BE0216_04900.
5) 2-Phospho-D-glycerate <=> Phosphoenolpyruvate. 2-Phospho-D-glycerate <=> Phosphoenolpyruvate + H2O (R00658, EC 4.2.1.11). Catalysed by enolase 1/2/3: eno (BE0216_02790).
6) Phosphoenolpyruvate => Pyruvate. ATP + Pyruvate <=> ADP + Phosphoenolpyruvate (R00200, EC 2.7.1.40). Catalysed by pyruvate kinase: pyk (BE0216_02600).

Glycolysis (Embden-Meyerhof pathway), glucose => pyruvate (module M00001, partly present)
1) alpha-D-Glucose => alpha-D-Glucose 6-phosphate. ATP + alpha-D-Glucose <=> ADP + alpha-D-Glucose 6-phosphate (R01786, EC 2.7.1.2). Catalysed by glucokinase: BE0216_07095, BE0216_08475. Alternatively: Polyphosphate + alpha-D-Glucose <=> Polyphosphate + alpha-D-Glucose 6-phosphate (R02189, EC 2.7.1.63). Catalysed by polyphosphate glucokinase: BE0216_03230.
2) alpha-D-Glucose 6-phosphate <=> D-Fructose 6-phosphate (R13199, EC 5.3.1.9). Catalysed by glucose-6-phosphate isomerase: pgi (BE0216_09350).
3) D-Fructose 6-phosphate => D-Fructose 1,6-bisphosphate. Reaction R00756 or R05805. No gene is listed for this step.
4) D-Fructose 1,6-bisphosphate <=> Glycerone phosphate + D-Glyceraldehyde 3-phosphate (R01068, EC 4.1.2.13). Catalysed by fructose-bisphosphate aldolase, class II: fbaA (BE0216_06890).
5) Glycerone phosphate <=> D-Glyceraldehyde 3-phosphate. Reaction R01015 (BE0216_01560), as in step 1 of module M00002.
6) D-Glyceraldehyde 3-phosphate <=> 3-Phospho-D-glyceroyl phosphate. Reaction R01061 (gap), as in step 2 of module M00002.
7) 3-Phospho-D-glyceroyl phosphate <=> 3-Phospho-D-glycerate. Reaction R01512 (BE0216_01555), as in step 3 of module M00002.
8) 3-Phospho-D-glycerate <=> 2-Phospho-D-glycerate. Reaction R01518 (BE0216_04900), as in step 4 of module M00002.
9) 2-Phospho-D-glycerate <=> Phosphoenolpyruvate. Reaction R00658 (eno), as in step 5 of module M00002.
10) Phosphoenolpyruvate => Pyruvate. Reaction R00200 (pyk), as in step 6 of module M00002.

Further reactions
Enzyme N6-(dihydrolipoyl)lysine <=> Enzyme N6-(lipoyl)lysine. Enzyme N6-(dihydrolipoyl)lysine + NAD+ <=> Enzyme N6-(lipoyl)lysine + NADH + H+ (R07618, EC 1.8.1.4). Catalysed by dihydrolipoyl dehydrogenase: lpdA (BE0216_03160).
alpha-D-Glucose <=> beta-D-Glucose (R01602, EC 5.1.3.3). Catalysed by aldose 1-epimerase: BE0216_11450.
beta-D-Glucose => beta-D-Glucose 6-phosphate. ATP + beta-D-Glucose <=> ADP + beta-D-Glucose 6-phosphate (R01600, EC 2.7.1.2). Catalysed by glucokinase: BE0216_07095, BE0216_08475.
beta-D-Glucose => beta-D-Glucose 6-phosphate. Polyphosphate + beta-D-Glucose <=> Polyphosphate + beta-D-Glucose 6-phosphate (R02187, EC 2.7.1.63). Catalysed by polyphosphate glucokinase: BE0216_03230.
alpha-D-Glucose 6-phosphate <=> beta-D-Glucose 6-phosphate (R02739, EC 5.1.3.15, 5.3.1.9). Catalysed by glucose-6-phosphate 1-epimerase: BE0216_10425; glucose-6-phosphate isomerase: pgi.
alpha-D-Glucose 6-phosphate <=> beta-D-Fructose 6-phosphate (R02740, EC 5.3.1.9). Catalysed by glucose-6-phosphate isomerase: pgi.
Acetaldehyde <=> Acetate. Acetaldehyde + NAD+ + H2O <=> Acetate + NADH + H+ (R00710, EC 1.2.1.3). Catalysed by aldehyde dehydrogenase (NAD+): BE0216_04230.
(S)-Lactate <=> Pyruvate. (S)-Lactate + NAD+ <=> Pyruvate + NADH + H+ (R00703, EC 1.1.1.27). Catalysed by L-lactate dehydrogenase: BE0216_00890, BE0216_11220.
Ethanol <=> Acetaldehyde. Ethanol + NAD+ <=> Acetaldehyde + NADH + H+ (R00754, EC 1.1.1.1). Catalysed by acetaldehyde dehydrogenase / alcohol dehydrogenase: adhE (BE0216_05330); alcohol dehydrogenase, propanol-preferring: BE0216_10850.
D-Glucose 1-phosphate <=> alpha-D-Glucose 6-phosphate (R00959, EC 5.4.2.2). Catalysed by phosphoglucomutase: BE0216_05030.
D-Glucose => alpha-D-Glucose 6-phosphate. Protein N(pi)-phospho-L-histidine + D-Glucose <=> Protein histidine + alpha-D-Glucose 6-phosphate (R02738, EC 2.7.1.199). Catalysed by sugar PTS system EIIA component: BE0216_08790.
Salicin => Salicin 6-phosphate. Protein N(pi)-phospho-L-histidine + Salicin <=> Protein histidine + Salicin 6-phosphate (R04394, EC 2.7.1.-). Catalysed by sugar PTS system EIIA component: BE0216_08790.
Arbutin => Arbutin 6-phosphate. Protein N(pi)-phospho-L-histidine + Arbutin <=> Protein histidine + Arbutin 6-phosphate (R05132, EC 2.7.1.-). Catalysed by sugar PTS system EIIA component: BE0216_08790.

Modules complete in this genome
Glycolysis, core module involving three-carbon compounds (M00002)
